Protein homeostasis > ubiquitin-proteasome system > ubiquitin-fold protein conjugation > RUB/NEDD8 conjugation (neddylation)
Triticum turgidum, MapMan bin assignment (PLAZA 5.0)

Identifier: 19.2.2.3
Parent bin: Protein homeostasis > ubiquitin-proteasome system > ubiquitin-fold protein conjugation
Child terms with annotated genes: Protein homeostasis > ubiquitin-proteasome system > ubiquitin-fold protein conjugation > RUB/NEDD8 conjugation (neddylation) > ubiquitin-fold protein (RUB) (5); Protein homeostasis > ubiquitin-proteasome system > ubiquitin-fold protein conjugation > RUB/NEDD8 conjugation (neddylation) > RUB activating E1 heterodimer (6); Protein homeostasis > ubiquitin-proteasome system > ubiquitin-fold protein conjugation > RUB/NEDD8 conjugation (neddylation) > RUB conjugation E2 protein (RCE1) (4); Protein homeostasis > ubiquitin-proteasome system > ubiquitin-fold protein conjugation > RUB/NEDD8 conjugation (neddylation) > RUB ligase E3 activities (4)

Protein homeostasis > ubiquitin-proteasome system > ubiquitin-fold protein conjugation > RUB/NEDD8 conjugation (neddylation) > ubiquitin-fold protein (RUB) (5):
TRITD7Bv1G213330, TRITD7Bv1G016060, TRITD7Av1G262830, TRITD1Bv1G127050, TRITD6Bv1G065110

Protein homeostasis > ubiquitin-proteasome system > ubiquitin-fold protein conjugation > RUB/NEDD8 conjugation (neddylation) > RUB activating E1 heterodimer (6):
TRITD5Av1G232390 TRITD3Av1G092100 TRITD5Bv1G231470 TRITD3Bv1G093610 TRITD5Bv1G170780 TRITD5Av1G180610

Protein homeostasis > ubiquitin-proteasome system > ubiquitin-fold protein conjugation > RUB/NEDD8 conjugation (neddylation) > RUB conjugation E2 protein (RCE1) (4):
TRITD5Av1G132670, TRITD5Bv1G111700, TRITD6Av1G002730, TRITD6Bv1G004070

Protein homeostasis > ubiquitin-proteasome system > ubiquitin-fold protein conjugation > RUB/NEDD8 conjugation (neddylation) > RUB ligase E3 activities (4):
TRITD3Bv1G000080 TRITD5Av1G073970 TRITD5Bv1G073580 TRITD6Av1G172730
